Organism: Ornithinimicrobium ciconiae. Proteins placed by automatic annotation (unreviewed entries).

Sub-pathway: protein N(6)-(lipoyl)lysine from octanoyl-[acyl-carrier-protein]
Step 1 of 2: lipoyl(octanoyl) transferase (EC 2.3.1.181). Genes: lipB (FNH13_08425, A0A516GA12)
  octanoyl-[ACP] + L-lysyl-[protein] = N(6)-octanoyl-L-lysyl-[protein] + holo-[ACP] + H(+) [RHEA:17665]
Step 2 of 2: lipoyl synthase (EC 2.8.1.8). Genes: lipA (FNH13_08395, A0A516GAE8)
  [[Fe-S] cluster scaffold protein carrying a second [4Fe-4S](2+) cluster] + N(6)-octanoyl-L-lysyl-[protein] + 2 oxidized [2Fe-2S]-[ferredoxin] + 2 S-adenosyl-L-methionine + 4 H(+) = [[Fe-S] cluster scaffold protein] + N(6)-[(R)-dihydrolipoyl]-L-lysyl-[protein] + 4 Fe(3+) + 2 hydrogen sulfide + 2 5'-deoxyadenosine + 2 L-methionine + 2 reduced [2Fe-2S]-[ferredoxin] [RHEA:16585]

Pathway: protein lipoylation via endogenous pathway (protein modification) in Ornithinimicrobium ciconiae.
